# Multi-process regulation > pyrophosphate homeostasis

Organism: Magnolia biondii
Source: MapMan bin assignment (PLAZA 5.0)

Multi-process regulation > pyrophosphate homeostasis > cytosolic pyrophosphatase (3):
- MBI05_g32493_MAGBIO
- MBI05_g38959_MAGBIO
- MBI04_g19001_MAGBIO

Multi-process regulation > pyrophosphate homeostasis > plastidial pyrophosphatase (1):
MBI16_g41327_MAGBIO

Multi-process regulation > pyrophosphate homeostasis > proton-translocating pyrophosphatase (VHP1) (3):
MBI14_g21469_MAGBIO, MBI15_g31438_MAGBIO, MBI18_g31672_MAGBIO

Identifier: 27.6
Parent bin: Multi-process regulation
Child terms with annotated genes: Multi-process regulation > pyrophosphate homeostasis > cytosolic pyrophosphatase (3); Multi-process regulation > pyrophosphate homeostasis > plastidial pyrophosphatase (1); Multi-process regulation > pyrophosphate homeostasis > proton-translocating pyrophosphatase (VHP1) (3)
